Organism: Auxenochlorella protothecoides. Proteins placed by automatic annotation (unreviewed entries).

Other members. Genes: F751_2668 (A0A087SL46)

Pathway: abscisate biosynthesis (plant hormone biosynthesis) in Auxenochlorella protothecoides.
